Target: A6ISM9
Organism: Rattus norvegicus (translated from human by orthology)
Identifier: A6ISM9

Regulation collected from pathway and interaction resources:
1. Tax1bp3 (Tax1-binding protein 3) acts on A6ISM9 [CellChatDB, CellPhoneDB, ICELLNET; PMID 31462748, 21787750]
2. Shank1 (SH3 and multiple ankyrin repeat domains protein 1) acts on A6ISM9 [CellTalkDB, DOMINO, Fantom5, HPRD, Ramilowski2015, SPIKE, iTALK; PMID 10964907]
3. A0A0G2JSI8 regulates transcription of A6ISM9 [HTRIdb; PMID 20610535]
4. Tp53 (Cellular tumor antigen p53) induces transcription of A6ISM9 [DoRothEA-A, PAZAR, ReMap, RegNetwork, TRED, DoRothEA confidence A; PMID 21394211]
5. Binding partners, no direction known: A0A8I5ZWD2 [HPRD, SPIKE; PMID 16412436]; Gabpb1l [HPRD, SPIKE; PMID 16412436]; Stard13 [HPRD, InnateDB; PMID 14697242]